Pathway: Glycerolipid metabolism - Ureaplasma urealyticum
KEGG pathway uue00561
Organism: Ureaplasma urealyticum (Prokaryotes > Bacteria > Mycoplasmatota > Ureaplasma)
Projected from a reference pathway through KEGG orthologs, so not all of it need apply to this organism.
Class: Metabolism > Lipid metabolism

## Acylglycerol degradation (module M00098, partly present)
(1) Triacylglycerol => 1,2-Diacyl-sn-glycerol. Triacylglycerol + H2O <=> 1,2-Diacyl-sn-glycerol + Fatty acid (R02250, EC 3.1.1.3). Catalysed by triacylglycerol lipase: UUR10_0021.
(2) 1,2-Diacyl-sn-glycerol => 1-Acylglycerol. 1,2-Diacyl-sn-glycerol + H2O <=> 1-Acylglycerol + Fatty acid (R02687, EC 3.1.1.3). Catalysed by triacylglycerol lipase: UUR10_0021.
(3) 1-Acylglycerol => Glycerol. Reaction R01351. No gene is listed for this step.

## Further reactions
1-Acyl-sn-glycerol 3-phosphate => Phosphatidate. Phosphatidate + CoA <=> 1-Acyl-sn-glycerol 3-phosphate + Acyl-CoA (R02241, EC 2.3.1.51). Catalysed by 1-acyl-sn-glycerol-3-phosphate acyltransferase: UUR10_0351.
Acyl phosphate + sn-Glycerol 3-phosphate => 1-Acyl-sn-glycerol 3-phosphate. Acyl phosphate + sn-Glycerol 3-phosphate <=> 1-Acyl-sn-glycerol 3-phosphate + Orthophosphate (R12241, EC 2.3.1.275). Catalysed by acyl phosphate:glycerol-3-phosphate acyltransferase: UUR10_0448.
Acyl-[acyl-carrier protein] => Acyl phosphate. Acyl-[acyl-carrier protein] + Orthophosphate <=> Acyl phosphate + Acyl-carrier protein (R12240, EC 2.3.1.274). Catalysed by phosphate acyltransferase: plsX (UUR10_0197).
